Protein biosynthesis > ribosome biogenesis > large ribosomal subunit (LSU) > LSU processome > 60S ribosomal subunit cytoplasmic maturation > ribosome assembly factor (eIF6)
Lactuca sativa, MapMan bin assignment (PLAZA 5.0)

Identifier: 17.1.2.2.3.8
Parent bin: Protein biosynthesis > ribosome biogenesis > large ribosomal subunit (LSU) > LSU processome > 60S ribosomal subunit cytoplasmic maturation

Genes assigned to this bin (2):
- Lsat_1_v5_gn_3_68941
- Lsat_1_v5_gn_8_113101
